Protein biosynthesis > organelle machinery > plastidial ribosome > large ribosomal subunit proteome > component psRPL15
Daucus carota, MapMan bin assignment (PLAZA 5.0)

Identifier: 17.7.2.1.13
Parent bin: Protein biosynthesis > organelle machinery > plastidial ribosome > large ribosomal subunit proteome

Genes assigned to this bin (1):
- DCAR_023656
